Organism: Physcomitrium patens
Source: MapMan bin assignment (MapMan 3, cosmoss V1.6)

Genes assigned to this bin (1):
- Pp1s209_44V6.1

MapMan bin: signalling > receptor kinases > wheat LRK10 like
Identifier: 30.2.20
Parent bin: signalling > receptor kinases
